AGORA2 Tetragenococcus koreensis NBRC 106072: Cell wall biosynthesis
Organism: Tetragenococcus koreensis NBRC 106072
56 reactions and 27 genes.

1. CDP-glycerol polyglycerophosphate glycerophosphotransferase
   N-Acetyl-beta-D-mannosaminyl-1,4-N-acetyl-D- glucosaminyldiphosphoundecaprenol + 45 CDPglycerol <-> 45 CMP + 45 proton + Prenol-45n teichoic acid  (cytosol)
   Genes: (Tetragenococcus_koreensis_NBRC_106072__.RAST.CDS.387 or Tetragenococcus_koreensis_NBRC_106072__.RAST.CDS.392 or Tetragenococcus_koreensis_NBRC_106072__.RAST.CDS.383) and (Tetragenococcus_koreensis_NBRC_106072__.RAST.CDS.389 or Tetragenococcus_koreensis_NBRC_106072__.RAST.CDS.385)

2. D-alanine-polyphosphoribitol ligase
   45 D-alanine + 45 ATP + Prenol-45n teichoic acid -> 45 AMP + 45 Water + 45 Diphosphate + Prenol-45n teichoic acid-alanine substituted  (cytosol)

3. Teichoic acid D-alanine substituted export
   Peptidoglycan polymer (n-1 subunits) + Prenol-45n teichoic acid-alanine substituted <-> glycerol teichoic acid (n=45), linked, D-ala substituted + Undecaprenyl phosphate  (cytosol)
   Genes: Tetragenococcus_koreensis_NBRC_106072__.RAST.CDS.1807 and Tetragenococcus_koreensis_NBRC_106072__.RAST.CDS.1808

4. UDP-N-acetylglucosamine:undecaprenylphosphate N-acetylglucosamine -1-phosphate transferase, EC 2.7.8.33
   UDP-N-acetyl-alpha-D-glucosamine(2-) + Undecaprenyl phosphate -> UMP + Undecaprenyl diphospho N-acetyl-glucosamine  (cytosol)
   Genes: Tetragenococcus_koreensis_NBRC_106072__.RAST.CDS.156

5. Minor teichoic acid synthesis (n=30)
   Water + 30 UDP-N-acetyl-D-galactosamine(2-) + 30 UDPglucose <-> minor teichoic acid (acetylgalactosamine glucose phosphate, n=30) + 30 UDP + 30 UMP  (cytosol)

6. phospho-N-acetylmuramoyl-pentapeptide-transferase (gamma-glutamate), EC 2.7.8.13
   UDP-N-acetylmuramoyl-L-alanyl-gamma-D-glutamyl-L-lysyl-D-alanyl-D-alanine + Undecaprenyl phosphate -> Undecaprenyl-diphospho-N-acetylmuramoyl-L-alanyl-gamma-D-glutamyl-L-lysyl-D-alanyl-D-alanine + UMP  (cytosol)
   Genes: Tetragenococcus_koreensis_NBRC_106072__.RAST.CDS.137

7. UDP-N-acetylglucosamine-N-acetylmuramyl-(pentapeptide)pyrophosphoryl-undecaprenol N-acetylglucosamine transferase, EC 2.4.1.227
   Undecaprenyl-diphospho-N-acetylmuramoyl-L-alanyl-gamma-D-glutamyl-L-lysyl-D-alanyl-D-alanine + UDP-N-acetyl-alpha-D-glucosamine(2-) -> proton + Undecaprenyl-diphospho-N-acetylmuramoyl-(N-acetylglucosamine)-L-alanyl-gamma-D-glutamyl-L-lysyl-D-alanyl-D-alanine + UDP  (cytosol)
   Genes: Tetragenococcus_koreensis_NBRC_106072__.RAST.CDS.139

8. glutamine synthetase (uaaGgla), EC 6.3.1.2
   ATP + Ammonium + Undecaprenyl-diphospho-N-acetylmuramoyl-(N-acetylglucosamine)-L-alanyl-gamma-D-glutamyl-L-lysyl-D-alanyl-D-alanine -> ADP + proton + hydrogenphosphate + Undecaprenyl-diphospho-N-acetylmuramoyl-(N-acetylglucosamine)-L-alanyl-D-isoglutaminyl-L-lysyl-D-alanyl-D-alanine  (cytosol)
   Genes: Tetragenococcus_koreensis_NBRC_106072__.RAST.CDS.1944 or Tetragenococcus_koreensis_NBRC_106072__.RAST.CDS.1467

9. phospho-N-acetylmuramoyl-pentapeptide-transferase (meso-2,6-diaminopimelate), EC 2.7.8.13
   Undecaprenyl phosphate + UDP-N-acetylmuramoyl-L-alanyl-D-glutamyl-meso-2,6-diaminopimeloyl-D-alanyl-D-alanine -> Undecaprenyl-diphospho-N-acetylmuramoyl-L-alanyl-D-glutamyl-meso-2,6-diaminopimeloyl-D-alanyl-D-alanine + UMP  (cytosol)
   Genes: Tetragenococcus_koreensis_NBRC_106072__.RAST.CDS.137

10. UDP-N-acetylglucosamine-N-acetylmuramyl-(pentapeptide)pyrophosphoryl-undecaprenol N-acetylglucosamine transferase, EC 2.4.1.227
   UDP-N-acetyl-alpha-D-glucosamine(2-) + Undecaprenyl-diphospho-N-acetylmuramoyl-L-alanyl-D-glutamyl-meso-2,6-diaminopimeloyl-D-alanyl-D-alanine -> proton + Undecaprenyl-diphospho-N-acetylmuramoyl-(N-acetylglucosamine)-L-ala-D-glu-meso-2,6-diaminopimeloyl-D-ala-D-ala + UDP  (cytosol)
   Genes: Tetragenococcus_koreensis_NBRC_106072__.RAST.CDS.139

11. glutamine synthetase (uaagmda), EC 6.3.1.2
   ATP + Ammonium + Undecaprenyl-diphospho-N-acetylmuramoyl-(N-acetylglucosamine)-L-ala-D-glu-meso-2,6-diaminopimeloyl-D-ala-D-ala -> ADP + proton + hydrogenphosphate + Undecaprenyl-diphospho-N-acetylmuramoyl-(N-acetylglucosamine)-L-alanyl-D-glutaminyl-meso-2,6-diaminopimeloyl-D-alanyl-D-alanine  (cytosol)
   Genes: Tetragenococcus_koreensis_NBRC_106072__.RAST.CDS.1944 or Tetragenococcus_koreensis_NBRC_106072__.RAST.CDS.1467

12. Peptidoglycan subunit synthesis
   Peptidoglycan polymer (n-1 subunits) + proton + Undecaprenyl-diphospho-N-acetylmuramoyl-(N-acetylglucosamine)-L-ala-D-glu-meso-2,6-diaminopimeloyl-D-ala-D-ala -> Peptidoglycan polymer (n subunits) + Carbon dioxide + Undecaprenyl diphosphate  (cytosol)
   Genes: Tetragenococcus_koreensis_NBRC_106072__.RAST.CDS.646 or Tetragenococcus_koreensis_NBRC_106072__.RAST.CDS.2157 or Tetragenococcus_koreensis_NBRC_106072__.RAST.CDS.1165

13. undecaprenyl-diphosphatase, EC 3.6.1.27
   Water + Undecaprenyl diphosphate -> proton + hydrogenphosphate + Undecaprenyl phosphate  (cytosol)
   Genes: Tetragenococcus_koreensis_NBRC_106072__.RAST.CDS.859

14. Teichoic acid glucose substituted export
   Peptidoglycan polymer (n-1 subunits) + Prenol-45n teichoic acid-glucose substituted <-> glycerol teichoic acid (n=45), linked, glucose substituted + Undecaprenyl phosphate  (cytosol)
   Genes: Tetragenococcus_koreensis_NBRC_106072__.RAST.CDS.1807 and Tetragenococcus_koreensis_NBRC_106072__.RAST.CDS.1808

15. Teichoic acid unsubstituted export
   Peptidoglycan polymer (n-1 subunits) + Prenol-45n teichoic acid <-> glycerol teichoic acid (n=45), linked, unsubstituted + Undecaprenyl phosphate  (cytosol)
   Genes: Tetragenococcus_koreensis_NBRC_106072__.RAST.CDS.1808 and Tetragenococcus_koreensis_NBRC_106072__.RAST.CDS.1807

16. Polyglycerol-phosphate alpha-glucosyltransferase
   Prenol-45n teichoic acid + 45 UDPglucose <-> 45 proton + Prenol-45n teichoic acid-glucose substituted + 45 UDP  (cytosol)
   Genes: Tetragenococcus_koreensis_NBRC_106072__.RAST.CDS.384

17. glucosamine-1-phosphate N-acetyltransferase, EC 2.3.1.157
   Acetyl-CoA + D-Glucosamine 1-phosphate -> N-Acetyl-D-glucosamine 1-phosphate + Coenzyme A + proton  (cytosol)
   Genes: Tetragenococcus_koreensis_NBRC_106072__.RAST.CDS.232 and Tetragenococcus_koreensis_NBRC_106072__.RAST.CDS.232

18. glutamine synthetase (uaaAgld), EC 6.3.1.2
   ATP + Ammonium + Undecaprenyl-diphospho-N-acetylmuramoyl-(N-acetylglucosamine)-L-alanyl-D-glutamyl-L-lysyl-D-alanyl-D-alanine -> ADP + proton + hydrogenphosphate + Undecaprenyl-diphospho-N-acetylmuramoyl-(N-acetylglucosamine)-L-alanyl-D-glutaminyl-L-lysyl-D-alanyl-D-alanine  (cytosol)
   Genes: Tetragenococcus_koreensis_NBRC_106072__.RAST.CDS.1944 or Tetragenococcus_koreensis_NBRC_106072__.RAST.CDS.1467

19. Hexadecanoyl(palmitoyl)-glycerol-3-phosphate O-acyltransferase
   Glycerol 3-phosphate + fa6coa,Iso-C16:0 CoA Isohexadecanoyl-CoA <-> 1-hexadecanoyl-sn-glycerol 3-phosphate + Coenzyme A  (cytosol)
   Genes: Tetragenococcus_koreensis_NBRC_106072__.RAST.CDS.1252 and Tetragenococcus_koreensis_NBRC_106072__.RAST.CDS.1354

20. phosphoglucosamine mutase, EC 5.4.2.10
   D-Glucosamine 1-phosphate <-> D-Glucosamine 6-phosphate  (cytosol)
   Genes: Tetragenococcus_koreensis_NBRC_106072__.RAST.CDS.804

21. Stearoyl-glycerol-3-phosphate O-acyltransferase
   Glycerol 3-phosphate + Stearoyl-CoA (n-C18:0CoA) -> 1-octadecanoyl-sn-glycerol 3-phosphate + Coenzyme A  (cytosol)
   Genes: Tetragenococcus_koreensis_NBRC_106072__.RAST.CDS.1354 and Tetragenococcus_koreensis_NBRC_106072__.RAST.CDS.1252

22. Tetradecanoyl-CoA(myristoyl)-glycerol-3-phosphate O-acyltransferase
   Glycerol 3-phosphate + Tetradecanoyl-CoA (n-C14:0CoA) <-> 1-tetradecanoyl-sn-glycerol 3-phosphate + Coenzyme A  (cytosol)
   Genes: Tetragenococcus_koreensis_NBRC_106072__.RAST.CDS.1354 and Tetragenococcus_koreensis_NBRC_106072__.RAST.CDS.1252

23. myristoyl-lipoteichoic acid synthesis (n=24), linked, unsubstituted, EC 2.7.8.12
   24 CDPglycerol + Diglucosyl-1,2 dimyristoylglycerol <-> 24 CMP + 24 proton + Myristoyllipoteichoic acid (n=24), linked, unsubstituted  (cytosol)
   Genes: Tetragenococcus_koreensis_NBRC_106072__.RAST.CDS.383 or Tetragenococcus_koreensis_NBRC_106072__.RAST.CDS.392 or Tetragenococcus_koreensis_NBRC_106072__.RAST.CDS.387

24. Myristoyl-lipoteichoic acid synthesis n=24 linked glucose substituted
   Myristoyllipoteichoic acid (n=24), linked, unsubstituted + 24 UDPglucose <-> 24 proton + Myristoyllipoteichoic acid (n=24), linked, glucose substituted + 24 UDP  (cytosol)
   Genes: Tetragenococcus_koreensis_NBRC_106072__.RAST.CDS.384

25. myristoyl-lipoteichoic acid synthesis (n=24), linked, N-acetylglucosamine substituted, EC 2.7.8.-
   Myristoyllipoteichoic acid (n=24), linked, unsubstituted + 24 UDP-N-acetyl-alpha-D-glucosamine(2-) <-> 24 proton + Myristoyllipoteichoic acid (n=24), linked, N-acetyl-D-glucosamine + 24 UDP  (cytosol)
   Genes: Tetragenococcus_koreensis_NBRC_106072__.RAST.CDS.156

26. palmitoyl-lipoteichoic acid synthesis (n=24), linked, unsubstituted, EC 2.7.8.12
   24 CDPglycerol + Diglucosyl-1,2 dipalmitoylglycerol <-> 24 CMP + 24 proton + Palmitoyllipoteichoic acid (n=24), linked, unsubstituted  (cytosol)
   Genes: Tetragenococcus_koreensis_NBRC_106072__.RAST.CDS.383 or Tetragenococcus_koreensis_NBRC_106072__.RAST.CDS.392 or Tetragenococcus_koreensis_NBRC_106072__.RAST.CDS.387

27. Palmitoyl-lipoteichoic acid synthesis n=24 linked glucose substituted
   Palmitoyllipoteichoic acid (n=24), linked, unsubstituted + 24 UDPglucose <-> 24 proton + Palmitoyllipoteichoic acid (n=24), linked, glucose substituted + 24 UDP  (cytosol)
   Genes: Tetragenococcus_koreensis_NBRC_106072__.RAST.CDS.384

28. palmitoyl-lipoteichoic acid synthesis (n=24), linked, N-acetylglucosamine substituted, EC 2.7.8.-
   Palmitoyllipoteichoic acid (n=24), linked, unsubstituted + 24 UDP-N-acetyl-alpha-D-glucosamine(2-) <-> 24 proton + Palmitoyllipoteichoic acid (n=24), linked, N-acetyl-D-glucosamine + 24 UDP  (cytosol)
   Genes: Tetragenococcus_koreensis_NBRC_106072__.RAST.CDS.156

29. stearoyl-lipoteichoic acid synthesis (n=24), linked, unsubstituted, EC 2.7.8.12
   24 CDPglycerol + Diglucosyl-1,2 distearoylglycerol <-> 24 CMP + 24 proton + Stearoyllipoteichoic acid (n=24), linked, unsubstituted  (cytosol)
   Genes: Tetragenococcus_koreensis_NBRC_106072__.RAST.CDS.387 or Tetragenococcus_koreensis_NBRC_106072__.RAST.CDS.392 or Tetragenococcus_koreensis_NBRC_106072__.RAST.CDS.383

30. Stearoyl-lipoteichoic acsd synthesis n=24 linked glucose substituted
   Stearoyllipoteichoic acid (n=24), linked, unsubstituted + 24 UDPglucose <-> 24 proton + Stearoyllipoteichoic acid (n=24), linked, glucose substituted + 24 UDP  (cytosol)
   Genes: Tetragenococcus_koreensis_NBRC_106072__.RAST.CDS.384

31. stearoyl-lipoteichoic acid synthesis (n=24), linked, N-acetylglucosamine substituted, EC 2.7.8.-
   Stearoyllipoteichoic acid (n=24), linked, unsubstituted + 24 UDP-N-acetyl-alpha-D-glucosamine(2-) <-> 24 proton + Stearoyllipoteichoic acid (n=24), linked, N-acetyl-D-glucosamine + 24 UDP  (cytosol)
   Genes: Tetragenococcus_koreensis_NBRC_106072__.RAST.CDS.156

32. anteisopentadecanoyl-lipoteichoic acid synthesis (n=24), linked, unsubstituted, EC 2.7.8.12
   24 CDPglycerol + Diglucosyl-1,2 dianteisopentadecanoylglycerol <-> Anteisopentadecanoyllipoteichoic acid (n=24), linked, unsubstituted + 24 CMP + 24 proton  (cytosol)
   Genes: Tetragenococcus_koreensis_NBRC_106072__.RAST.CDS.387 or Tetragenococcus_koreensis_NBRC_106072__.RAST.CDS.392 or Tetragenococcus_koreensis_NBRC_106072__.RAST.CDS.383

33. Anteisopentadecanoyl-lipoteichoic acid synthesis n=24 linked glucose substituted
   Anteisopentadecanoyllipoteichoic acid (n=24), linked, unsubstituted + 24 UDPglucose <-> Anteisopentadecanoyllipoteichoic acid (n=24), linked, glucose substituted + 24 proton + 24 UDP  (cytosol)
   Genes: Tetragenococcus_koreensis_NBRC_106072__.RAST.CDS.384

34. anteisopentadecanoyl-lipoteichoic acid synthesis (n=24), linked, N-acetylglucosamine substituted, EC 2.7.8.-
   Anteisopentadecanoyllipoteichoic acid (n=24), linked, unsubstituted + 24 UDP-N-acetyl-alpha-D-glucosamine(2-) <-> Anteisopentadecanoyllipoteichoic acid (n=24), linked, N-acetyl-D-glucosamine + 24 proton + 24 UDP  (cytosol)
   Genes: Tetragenococcus_koreensis_NBRC_106072__.RAST.CDS.156

35. anteisoheptadecanoyl-lipoteichoic acid synthesis (n=24), linked, unsubstituted, EC 2.7.8.12
   24 CDPglycerol + Diglucosyl-1,2 dianteisoheptadecanoylglycerol <-> Anteisoheptadecanoyllipoteichoic acid (n=24), linked, unsubstituted + 24 CMP + 24 proton  (cytosol)
   Genes: Tetragenococcus_koreensis_NBRC_106072__.RAST.CDS.383 or Tetragenococcus_koreensis_NBRC_106072__.RAST.CDS.392 or Tetragenococcus_koreensis_NBRC_106072__.RAST.CDS.387

36. Anteisoheptadecanoyl-lipoteichoic acid synthesis n=24 linked glucose substituted
   Anteisoheptadecanoyllipoteichoic acid (n=24), linked, unsubstituted + 24 UDPglucose <-> Anteisoheptadecanoyllipoteichoic acid (n=24), linked, glucose substituted + 24 proton + 24 UDP  (cytosol)
   Genes: Tetragenococcus_koreensis_NBRC_106072__.RAST.CDS.384

37. anteisoheptadecanoyl-lipoteichoic acid synthesis (n=24), linked, N-acetylglucosamine substituted, EC 2.7.8.-
   Anteisoheptadecanoyllipoteichoic acid (n=24), linked, unsubstituted + 24 UDP-N-acetyl-alpha-D-glucosamine(2-) <-> Anteisoheptadecanoyllipoteichoic acid (n=24), linked, N-acetyl-D-glucosamine + 24 proton + 24 UDP  (cytosol)
   Genes: Tetragenococcus_koreensis_NBRC_106072__.RAST.CDS.156

38. isotetradecanoyl-lipoteichoic acid synthesis (n=24), linked, unsubstituted, EC 2.7.8.12
   24 CDPglycerol + Diglucosyl-1,2 diisotetradecanoylglycerol <-> 24 CMP + 24 proton + Isotetradecanoyllipoteichoic acid (n=24), linked, unsubstituted  (cytosol)
   Genes: Tetragenococcus_koreensis_NBRC_106072__.RAST.CDS.392 or Tetragenococcus_koreensis_NBRC_106072__.RAST.CDS.387 or Tetragenococcus_koreensis_NBRC_106072__.RAST.CDS.383

39. Isotetradecanoyl-lipoteichoic acid synthesis n=24 linked glucose substituted
   Isotetradecanoyllipoteichoic acid (n=24), linked, unsubstituted + 24 UDPglucose <-> 24 proton + Isotetradecanoyllipoteichoic acid (n=24), linked, glucose substituted + 24 UDP  (cytosol)
   Genes: Tetragenococcus_koreensis_NBRC_106072__.RAST.CDS.384

40. isotetradecanoyl-lipoteichoic acid synthesis (n=24), linked, N-acetylglucosamine substituted, EC 2.7.8.-
   Isotetradecanoyllipoteichoic acid (n=24), linked, unsubstituted + 24 UDP-N-acetyl-alpha-D-glucosamine(2-) <-> 24 proton + Isotetradecanoyllipoteichoic acid (n=24), linked, N-acetyl-D-glucosamine + 24 UDP  (cytosol)
   Genes: Tetragenococcus_koreensis_NBRC_106072__.RAST.CDS.156

41. isopentadecanoyl-lipoteichoic acid synthesis (n=24), linked, unsubstituted, EC 2.7.8.12
   24 CDPglycerol + Diglucosyl-1,2 diisopentadecanoylglycerol <-> 24 CMP + 24 proton + Isopentadecanoyllipoteichoic acid (n=24), linked, unsubstituted  (cytosol)
   Genes: Tetragenococcus_koreensis_NBRC_106072__.RAST.CDS.392 or Tetragenococcus_koreensis_NBRC_106072__.RAST.CDS.387 or Tetragenococcus_koreensis_NBRC_106072__.RAST.CDS.383

42. Isopentadecanoyl-lipoteichoic acid synthesis n=24 linked glucose substituted
   Isopentadecanoyllipoteichoic acid (n=24), linked, unsubstituted + 24 UDPglucose <-> 24 proton + Isopentadecanoyllipoteichoic acid (n=24), linked, glucose substituted + 24 UDP  (cytosol)
   Genes: Tetragenococcus_koreensis_NBRC_106072__.RAST.CDS.384

43. isopentadecanoyl-lipoteichoic acid synthesis (n=24), linked, N-acetylglucosamine substituted, EC 2.7.8.-
   Isopentadecanoyllipoteichoic acid (n=24), linked, unsubstituted + 24 UDP-N-acetyl-alpha-D-glucosamine(2-) <-> 24 proton + Isopentadecanoyllipoteichoic acid (n=24), linked, N-acetyl-D-glucosamine + 24 UDP  (cytosol)
   Genes: Tetragenococcus_koreensis_NBRC_106072__.RAST.CDS.156

44. isohexadecanoyl-lipoteichoic acid synthesis (n=24), linked, unsubstituted, EC 2.7.8.12
   24 CDPglycerol + Diglucosyl-1,2 diisohexadecanoylglycerol <-> 24 CMP + 24 proton + Isohexadecanoyllipoteichoic acid (n=24), linked, unsubstituted  (cytosol)
   Genes: Tetragenococcus_koreensis_NBRC_106072__.RAST.CDS.392 or Tetragenococcus_koreensis_NBRC_106072__.RAST.CDS.387 or Tetragenococcus_koreensis_NBRC_106072__.RAST.CDS.383

45. Isohexadecanoyl-lipoteichoic acid synthesis n=24 linked glucose substituted
   Isohexadecanoyllipoteichoic acid (n=24), linked, unsubstituted + 24 UDPglucose <-> 24 proton + Isohexadecanoyllipoteichoic acid (n=24), linked, glucose substituted + 24 UDP  (cytosol)
   Genes: Tetragenococcus_koreensis_NBRC_106072__.RAST.CDS.384

46. isohexadecanoyl-lipoteichoic acid synthesis (n=24), linked, N-acetylglucosamine substituted, EC 2.7.8.-
   Isohexadecanoyllipoteichoic acid (n=24), linked, unsubstituted + 24 UDP-N-acetyl-alpha-D-glucosamine(2-) <-> 24 proton + Isohexadecanoyllipoteichoic acid (n=24), linked, N-acetyl-D-glucosamine + 24 UDP  (cytosol)
   Genes: Tetragenococcus_koreensis_NBRC_106072__.RAST.CDS.156

47. isoheptadecanoyl-lipoteichoic acid synthesis (n=24), linked, unsubstituted, EC 2.7.8.12
   24 CDPglycerol + Diglucosyl-1,2 diisoheptadecanoylglycerol <-> 24 CMP + 24 proton + Isoheptadecanoyllipoteichoic acid (n=24), linked, unsubstituted  (cytosol)
   Genes: Tetragenococcus_koreensis_NBRC_106072__.RAST.CDS.387 or Tetragenococcus_koreensis_NBRC_106072__.RAST.CDS.392 or Tetragenococcus_koreensis_NBRC_106072__.RAST.CDS.383

48. Isoheptadecanoyl-lipoteichoic acid synthesis n=24 linked glucose substituted
   Isoheptadecanoyllipoteichoic acid (n=24), linked, unsubstituted + 24 UDPglucose <-> 24 proton + Isoheptadecanoyllipoteichoic acid (n=24), linked, glucose substituted + 24 UDP  (cytosol)
   Genes: Tetragenococcus_koreensis_NBRC_106072__.RAST.CDS.384

49. isoheptadecanoyl-lipoteichoic acid synthesis (n=24), linked, N-acetylglucosamine substituted, EC 2.7.8.-
   Isoheptadecanoyllipoteichoic acid (n=24), linked, unsubstituted + 24 UDP-N-acetyl-alpha-D-glucosamine(2-) <-> 24 proton + Isoheptadecanoyllipoteichoic acid (n=24), linked, N-acetyl-D-glucosamine + 24 UDP  (cytosol)
   Genes: Tetragenococcus_koreensis_NBRC_106072__.RAST.CDS.156

50. UDP-N-acetylenolpyruvoylglucosamine reductase, EC 1.1.1.158
   proton + Nicotinamide adenine dinucleotide phosphate - reduced + UDP-N-acetyl-3-O-(1-carboxyvinyl)-D-glucosamine -> Nicotinamide adenine dinucleotide phosphate + UDP-N-acetylmuramate  (cytosol)
   Genes: Tetragenococcus_koreensis_NBRC_106072__.RAST.CDS.567

51. UDP-N-acetylmuramoyl-L-alanine synthetase, EC 6.3.2.8
   L-alanine + ATP + UDP-N-acetylmuramate -> ADP + proton + hydrogenphosphate + UDP-N-acetylmuramoyl-L-alanine  (cytosol)
   Genes: Tetragenococcus_koreensis_NBRC_106072__.RAST.CDS.1069

52. UDP-N-acetylmuramoyl-L-alanyl-D-glutamate synthetase, EC 6.3.2.9
   ATP + D-Glutamate + UDP-N-acetylmuramoyl-L-alanine -> ADP + proton + hydrogenphosphate + UDP-N-acetylmuramoyl-L-alanyl-D-glutamate  (cytosol)
   Genes: Tetragenococcus_koreensis_NBRC_106072__.RAST.CDS.138

53. UDP-N-acetylmuramoyl-L-alanyl-D-glutamyl-meso-2,6-diaminopimelate synthetase, EC 6.3.2.13
   meso-2,6-Diaminoheptanedioate + ATP + UDP-N-acetylmuramoyl-L-alanyl-D-glutamate -> ADP + proton + hydrogenphosphate + UDP-N-acetylmuramoyl-L-alanyl-D-gamma-glutamyl-meso-2,6-diaminopimelate  (cytosol)

54. UDP-N-acetylmuramoyl-L-alanyl-D-glutamyl-meso-2,6-diaminopimeloyl-D-alanyl-D-alanine synthetase, EC 6.3.2.15
   D-Alanyl-D-alanine + ATP + UDP-N-acetylmuramoyl-L-alanyl-D-gamma-glutamyl-meso-2,6-diaminopimelate -> ADP + proton + hydrogenphosphate + UDP-N-acetylmuramoyl-L-alanyl-D-glutamyl-meso-2,6-diaminopimeloyl-D-alanyl-D-alanine  (cytosol)

55. Undecaprenyl diphosphate synthase, EC 2.5.1.31
   Farnesyl diphosphate + 8 Isopentenyl diphosphate -> 8 Diphosphate + Undecaprenyl diphosphate  (cytosol)
   Genes: Tetragenococcus_koreensis_NBRC_106072__.RAST.CDS.493

56. URFGTT, EC 2.1.1.-
   2-Octaprenyl-6-methoxy-1,4-benzoquinone + S-Adenosyl-L-methionine -> 2-Octaprenyl-3-methyl-6-methoxy-1,4-benzoquinone + S-Adenosyl-L-homocysteine + proton  (cytosol)
   Genes: Tetragenococcus_koreensis_NBRC_106072__.RAST.CDS.2327 or Tetragenococcus_koreensis_NBRC_106072__.RAST.CDS.2326

Genes: Tetragenococcus_koreensis_NBRC_106072__.RAST.CDS.156, Tetragenococcus_koreensis_NBRC_106072__.RAST.CDS.387, Tetragenococcus_koreensis_NBRC_106072__.RAST.CDS.392, Tetragenococcus_koreensis_NBRC_106072__.RAST.CDS.383, Tetragenococcus_koreensis_NBRC_106072__.RAST.CDS.389, Tetragenococcus_koreensis_NBRC_106072__.RAST.CDS.385, Tetragenococcus_koreensis_NBRC_106072__.RAST.CDS.232, Tetragenococcus_koreensis_NBRC_106072__.RAST.CDS.1944, Tetragenococcus_koreensis_NBRC_106072__.RAST.CDS.1467, Tetragenococcus_koreensis_NBRC_106072__.RAST.CDS.1252, Tetragenococcus_koreensis_NBRC_106072__.RAST.CDS.1354, Tetragenococcus_koreensis_NBRC_106072__.RAST.CDS.137, Tetragenococcus_koreensis_NBRC_106072__.RAST.CDS.646, Tetragenococcus_koreensis_NBRC_106072__.RAST.CDS.2157, Tetragenococcus_koreensis_NBRC_106072__.RAST.CDS.1165, Tetragenococcus_koreensis_NBRC_106072__.RAST.CDS.804, Tetragenococcus_koreensis_NBRC_106072__.RAST.CDS.384, Tetragenococcus_koreensis_NBRC_106072__.RAST.CDS.1807, Tetragenococcus_koreensis_NBRC_106072__.RAST.CDS.1808, Tetragenococcus_koreensis_NBRC_106072__.RAST.CDS.139, Tetragenococcus_koreensis_NBRC_106072__.RAST.CDS.138, Tetragenococcus_koreensis_NBRC_106072__.RAST.CDS.1069, Tetragenococcus_koreensis_NBRC_106072__.RAST.CDS.567, Tetragenococcus_koreensis_NBRC_106072__.RAST.CDS.859, Tetragenococcus_koreensis_NBRC_106072__.RAST.CDS.493, Tetragenococcus_koreensis_NBRC_106072__.RAST.CDS.2327, Tetragenococcus_koreensis_NBRC_106072__.RAST.CDS.2326